RNA processing > pre-mRNA splicing > U6-associated LSm accessory ribonucleoprotein complex > component LSm7
Olea europaea, MapMan bin assignment (PLAZA 5.0)

Identifier: 16.2.3.7
Parent bin: RNA processing > pre-mRNA splicing > U6-associated LSm accessory ribonucleoprotein complex

Genes assigned to this bin (2):
- Oeu039120.1
- Oeu064261.1
